Organism: Halogeometricum limi. Proteins placed by automatic annotation (unreviewed entries).

Member: diphthine synthase (EC 2.1.1.98). Genes: dphB (SAMN04488124_1660, A0A1I6GXP9)
  2-[(3S)-amino-3-carboxypropyl]-L-histidyl-[translation elongation factor 2] + 3 S-adenosyl-L-methionine = diphthine-[translation elongation factor 2] + 3 S-adenosyl-L-homocysteine + 3 H(+) [RHEA:36415]
Member: 2-(3-amino-3-carboxypropyl)histidine synthase (EC 2.5.1.108). Genes: SAMN04488124_3501 (A0A1I6IQC3)
  L-histidyl-[translation elongation factor 2] + S-adenosyl-L-methionine = 2-[(3S)-amino-3-carboxypropyl]-L-histidyl-[translation elongation factor 2] + S-methyl-5'-thioadenosine + H(+) [RHEA:36783]

Pathway: peptidyl-diphthamide biosynthesis (protein modification) in Halogeometricum limi.
